Valine, leucine, and isoleucine metabolism in Bacillus tuaregi Marseille P2489
Subsystem of EMBL GEMs Bacillus tuaregi Marseille P2489, a genome-scale metabolic model of Bacillus tuaregi Marseille P2489. It holds 19 reactions and 20 genes.
The model file names no subsystems; reactions are grouped by the subsystem or pathway that their identifiers have in BiGG, VMH, KEGG or MetaCyc, so a group may be only a fragment of its pathway.

reaction | equation | compartment | EC | gene rule | PMID
3-hydroxyisobutyryl-CoA hydrolase | H2O + (S)-3-Hydroxyisobutyryl-CoA => Coenzyme A + H+ + 3-Hydroxy-2-methylpropanoate | cytosol | 3.1.2.4 | WP_071395444.1 | -
Acetolactate synthase | H+ + 2 Pyruvate => (S)-2-Acetolactate + CO2 | cytosol | 2.2.1.6 | WP_071394928.1 or WP_071396828.1 or (WP_071395957.1 and WP_071396979.1) | -
Ketol-acid reductoisomerase (2,3-dihydroxy-3-methylbutanoate) | (R)-2,3-Dihydroxy-3-methylbutanoate + Nicotinamide adenine dinucleotide phosphate <=> (S)-2-Acetolactate + H+ + Nicotinamide adenine dinucleotide phosphate - reduced | cytosol | 1.1.1.86 | WP_071395956.1 | -
Acyl CoA dehydrogenase  isobutyryl CoA | O2 + 2 Isobutyryl-CoA => 2 H2O + 2 2-Methylprop-2-enoyl-CoA | cytosol | 1.3.99.2 | WP_071393646.1 or WP_071395015.1 or WP_084786936.1 | -
Dihydroxy-acid dehydratase (2,3-dihydroxy-3-methylbutanoate) | (R)-2,3-Dihydroxy-3-methylbutanoate => 3-Methyl-2-oxobutanoate + H2O | cytosol | 4.2.1.9 | WP_071397023.1 | -
2-isopropylmalate synthase | 3-Methyl-2-oxobutanoate + Acetyl-CoA + H2O => 3-Carboxy-3-hydroxy-4-methylpentanoate + Coenzyme A + H+ | cytosol | 2.3.3.13 | WP_071394844.1 or WP_071395955.1 | -
2-isopropylmalate hydratase | 2-Isopropylmaleate + H2O <=> 3-Carboxy-3-hydroxy-4-methylpentanoate | cytosol | 4.2.1.33 | WP_071395952.1 and WP_071395953.1 | -
Valine dehydrogenase | H2O + Nicotinamide adenine dinucleotide + L-Valine <=> 3-Methyl-2-oxobutanoate + H+ + Nicotinamide adenine dinucleotide - reduced + Ammonium | cytosol | 1.4.1.23, 1.4.1.9 | WP_071395702.1 | -
Valine transaminase | 2-Oxoglutarate + L-Valine <=> 3-Methyl-2-oxobutanoate + L-Glutamate | cytosol | 2.6.1.6 | WP_071395195.1 | -
Isoleucine transaminase | 2-Oxoglutarate + L-Isoleucine <=> (S)-3-Methyl-2-oxopentanoate + L-Glutamate | cytosol | 2.6.1.42 | WP_071395195.1 | -
Leucine transaminase | 2-Oxoglutarate + L-Leucine <=> 4-Methyl-2-oxopentanoate + L-Glutamate | cytosol | 2.6.1.67 | WP_071395195.1 | -
L leucine dehydrogenase | H2O + L-Leucine + Nicotinamide adenine dinucleotide <=> 4-Methyl-2-oxopentanoate + H+ + Nicotinamide adenine dinucleotide - reduced + Ammonium | cytosol | 1.4.1.9 | WP_071395702.1 | -
3-isopropylmalate dehydrogenase | 3-Carboxy-2-hydroxy-4-methylpentanoate + Nicotinamide adenine dinucleotide => 3-Carboxy-4-methyl-2-oxopentanoate + H+ + Nicotinamide adenine dinucleotide - reduced | cytosol | 1.1.1.85 | WP_071395954.1 | -
2-Oxo-4-methyl-3-carboxypentanoate decarboxylation | 3-Carboxy-4-methyl-2-oxopentanoate + H+ => 4-Methyl-2-oxopentanoate + CO2 | cytosol | 1.1.1.85 | none (spontaneous) | -
3-isopropylmalate dehydratase | 3-Carboxy-2-hydroxy-4-methylpentanoate <=> 2-Isopropylmaleate + H2O | cytosol | 4.2.1.33 | WP_071395952.1 and WP_071395953.1 | -
L-threonine deaminase | L-Threonine => 2-Oxobutanoate + Ammonium | cytosol | 4.3.1.19 | WP_071393018.1 or WP_071394473.1 or WP_071396247.1 | -
2-aceto-2-hydroxybutanoate synthase | 2-Oxobutanoate + H+ + Pyruvate => (S)-2-Aceto-2-hydroxybutanoate + CO2 | cytosol | 2.2.1.6 | WP_071395957.1 and WP_071396979.1 | -
Ketol-acid reductoisomerase (2-Acetolactate) | (S)-2-Aceto-2-hydroxybutanoate + H+ + Nicotinamide adenine dinucleotide phosphate - reduced <=> (R)-2,3-Dihydroxy-3-methylpentanoate + Nicotinamide adenine dinucleotide phosphate | cytosol | 1.1.1.86 | WP_071395956.1 | -
Dihydroxy-acid dehydratase (2,3-dihydroxy-3-methylpentanoate) | (R)-2,3-Dihydroxy-3-methylpentanoate => (S)-3-Methyl-2-oxopentanoate + H2O | cytosol | 4.2.1.9 | WP_071397023.1 | -

Genes: WP_071395444.1, WP_071395957.1, WP_071396979.1, WP_071394928.1, WP_071396828.1, WP_071393646.1, WP_071395015.1, WP_084786936.1, WP_071397023.1, WP_071395195.1, WP_071395954.1, WP_071395952.1, WP_071395953.1, WP_071394844.1, WP_071395955.1, WP_071395956.1, WP_071395702.1, WP_071393018.1, WP_071394473.1, WP_071396247.1